MapMan bin: Nutrient uptake > nitrogen assimilation > systemic nitrogen signalling > signalling polypeptide (CEP)
Species: Lotus japonicus
Database: MapMan bin assignment (PLAZA 5.0)
Identifier: 25.1.1.1
Parent bin: Nutrient uptake > nitrogen assimilation > systemic nitrogen signalling

Genes assigned to this bin (9):
- Lj2g0001941
- Lj2g0009146
- Lj2g0026149
- Lj4g0011384
- Lj4g0014874
- Lj4g0019286
- Lj4g0021906
- Lj4g0023681
- Lj5g0009161
